# Central carbon metabolism in cancer - Macaca fascicularis (crab-eating macaque)
KEGG pathway mcf05230
Organism: Macaca fascicularis (crab-eating macaque) (Eukaryotes > Animals > Mammals > Primates)
Projected from a reference pathway through KEGG orthologs, so not all of it need apply to this organism.
Class: Human Diseases > Cancer: overview

Malignant transformation of cells requires specific adaptations of cellular metabolism to support growth and survival. In the early twentieth century, Otto Warburg established that there are fundamental differences in the central metabolic pathways operating in malignant tissue. He showed that cancer cells consume a large amount of glucose, maintain high rate of glycolysis and convert a majority of glucose into lactic acid even under normal oxygen concentrations (Warburg's Effects). More recently, it has been recognized that the 'Warburg effect' encompasses a similarly increased utilization of glutamine. From the intermediate molecules provided by enhanced glycolysis and glutaminolysis, cancer cells synthesize most of the macromolecules required for the duplication of their biomass and genome. These cancer-specific alterations represent a major consequence of genetic mutations and the ensuing changes of signalling pathways in cancer cells. Three transcription factors, c-MYC, HIF-1 and p53, are key regulators and coordinate regulation of cancer metabolism in different ways, and many other oncogenes and tumor suppressor genes cluster along the signaling pathways that regulate c-MYC, HIF-1 and p53.

## Interactions and regulation (reference wiring, genes placed by orthology)
TP53 indirectly activates SCO2.
SIRT6 inhibits MYC and HIF1A.
KIT group (KIT, MET, RET, EGFR, ERBB2, NTRK1, NTRK3, PDGFRA, PDGFRB, FGFR1, FGFR2, FGFR3, FLT3) indirectly activates HRAS/KRAS/NRAS.
HRAS/KRAS/NRAS activates RAF1.
RAF1 activates MAP2K1/MAP2K2 by phosphorylation.
MAP2K1/MAP2K2 activates MAPK3/MAPK1 by phosphorylation.
MAPK3/MAPK1 activates MYC by phosphorylation.
MYC induces expression of GLS/GLS2, SLC1A5, SLC2A2, SLC2A1, HK2 group (HK2, HK1, HKDC1, HK3), PGAM1 group (PGAM1, PGAM2, 102123383 [PGAM], 102124145 [PGAM], 102131932 [PGAM], 102134461 [PGAM], 141409705 [PGAM]), PKM/102144419 [PK] and LDHA group (LDHA, LDHC, LDHB, LDHAL6B, LDHAL6A, 102117828 [LDH], 102118498 [LDH], 102119787 [LDH], 102123018 [LDH], 102126940 [LDH]).
TP53 has lost its interaction with SCO2.
TP53 has lost its interaction with G6PD and SLC2A1/SLC2A2.
SIRT6 has lost its interaction with MYC and HIF1A.
HIF1A induces expression of SLC2A1, HK2 group, PGAM1 group, LDHA group, PKM/102144419 [PK], PFKP group (PFKP, PFKL, PFKM, 102140005 [pfkA]) and PDK1.
EGFR indirectly activates PIK3CA group (PIK3CA, PIK3CB, PIK3CD, PIK3R1, PIK3R2, PIK3R3).
PIK3CA group indirectly activates AKT2/AKT1/AKT3.
AKT2/AKT1/AKT3 indirectly activates MTOR.
MTOR indirectly activates HIF1A and SLC7A5.
ERBB2 indirectly activates PIK3CA group.
MET indirectly activates PIK3CA group.
TP53 has lost its interaction with TIGAR and PTEN.
PDK1 inhibits PDHA1 group (PDHA1, PDHA2, PDHB, 102122039 [PDHA]).

## Genes
LDHA (101867330): LOW QUALITY PROTEIN: L-lactate dehydrogenase A chain-like [K00016; EC 1.1.1.27]
LDHC (101925242): L-lactate dehydrogenase C chain isoform X3 [K00016; EC 1.1.1.27]
LDHB (101925612): L-lactate dehydrogenase B chain isoform X1 [K00016; EC 1.1.1.27]
LDHAL6B (101926834): L-lactate dehydrogenase A-like 6B [K00016; EC 1.1.1.27]
102117828: L-lactate dehydrogenase B chain [K00016; EC 1.1.1.27]
102118498: L-lactate dehydrogenase A chain [K00016; EC 1.1.1.27]
102119787: L-lactate dehydrogenase B chain [K00016; EC 1.1.1.27]
102123018: L-lactate dehydrogenase B chain-like [K00016; EC 1.1.1.27]
102126940: L-lactate dehydrogenase B chain-like [K00016; EC 1.1.1.27]
LDHAL6A (102134594): L-lactate dehydrogenase A-like 6A isoform X2 [K00016; EC 1.1.1.27]
IDH2 (101925784): isocitrate dehydrogenase [NADP], mitochondrial isoform X2 [K00031; EC 1.1.1.42]
IDH1 (101925790): isocitrate dehydrogenase [NADP] cytoplasmic [K00031; EC 1.1.1.42]
G6PD (102117021): glucose-6-phosphate 1-dehydrogenase isoform X6 [K00036; EC 1.1.1.49, 1.1.1.363]
102122039: LOW QUALITY PROTEIN: pyruvate dehydrogenase E1 component subunit alpha, somatic form, mitochondrial-like [K00161; EC 1.2.4.1]
PDHA1 (102125852): pyruvate dehydrogenase E1 component subunit alpha, somatic form, mitochondrial [K00161; EC 1.2.4.1]
PDHA2 (102140136): pyruvate dehydrogenase E1 component subunit alpha, testis-specific form, mitochondrial isoform X1 [K00161; EC 1.2.4.1]
PDHB (102140991): pyruvate dehydrogenase E1 component subunit beta, mitochondrial isoform X1 [K00162; EC 1.2.4.1]
HK2 (102121518): hexokinase-2 isoform X1 [K00844; EC 2.7.1.1]
HK1 (102145864): hexokinase-1 isoform X2 [K00844; EC 2.7.1.1]
HKDC1 (102147228): hexokinase HKDC1 isoform X1 [K00844; EC 2.7.1.1]
HK3 (107126374): hexokinase-3 isoform X2 [K00844; EC 2.7.1.1]
PFKP (102125557): ATP-dependent 6-phosphofructokinase, platelet type isoform X5 [K00850; EC 2.7.1.11]
PFKL (102130836): ATP-dependent 6-phosphofructokinase, liver type isoform X1 [K00850; EC 2.7.1.11]
PFKM (102137352): ATP-dependent 6-phosphofructokinase, muscle type isoform X1 [K00850; EC 2.7.1.11]
102140005: ATP-dependent 6-phosphofructokinase, platelet type-like isoform X1 [K00850; EC 2.7.1.11]
PKM (101865678): pyruvate kinase PKM isoform X3 [K00873; EC 2.7.1.40]
102144419: LOW QUALITY PROTEIN: pyruvate kinase PKM [K00873; EC 2.7.1.40]
PIK3CA (102122725): phosphatidylinositol 4,5-bisphosphate 3-kinase catalytic subunit alpha isoform isoform X1 [K00922; EC 2.7.1.153]
PIK3CB (102142026): phosphatidylinositol 4,5-bisphosphate 3-kinase catalytic subunit beta isoform [K00922; EC 2.7.1.153]
PIK3CD (102143464): phosphatidylinositol 4,5-bisphosphate 3-kinase catalytic subunit delta isoform isoform X1 [K00922; EC 2.7.1.153]
PTEN (101867036): phosphatidylinositol 3,4,5-trisphosphate 3-phosphatase and dual-specificity protein phosphatase PTEN [K01110; EC 3.1.3.16, 3.1.3.48, 3.1.3.67]
GLS (101926081): glutaminase kidney isoform, mitochondrial isoform X1 [K01425; EC 3.5.1.2]
GLS2 (102134559): glutaminase liver isoform, mitochondrial isoform X1 [K01425; EC 3.5.1.2]
PGAM1 (101866609): phosphoglycerate mutase 1 [K01834; EC 5.4.2.11]
PGAM2 (102123026): phosphoglycerate mutase 2 [K01834; EC 5.4.2.11]
102123383: phosphoglycerate mutase 1-like [K01834; EC 5.4.2.11]
102124145: phosphoglycerate mutase 1-like [K01834; EC 5.4.2.11]
102131932: phosphoglycerate mutase 1-like [K01834; EC 5.4.2.11]
102134461: phosphoglycerate mutase 1-like [K01834; EC 5.4.2.11]
141409705: phosphoglycerate mutase 1-like [K01834; EC 5.4.2.11]
PIK3R1 (101866246): phosphatidylinositol 3-kinase regulatory subunit alpha isoform X2 [K02649]
PIK3R2 (102124804): phosphatidylinositol 3-kinase regulatory subunit beta [K02649]
PIK3R3 (102137291): phosphatidylinositol 3-kinase regulatory subunit gamma isoform X1 [K02649]
HRAS (102118744): GTPase HRas [K02833]
NTRK1 (102129364): high affinity nerve growth factor receptor isoform X1 [K03176; EC 2.7.10.1]
EGFR (102138724): epidermal growth factor receptor isoform X1 [K04361; EC 2.7.10.1]
FGFR1 (102144714): fibroblast growth factor receptor 1 isoform X12 [K04362; EC 2.7.10.1]
PDGFRA (102138392): platelet-derived growth factor receptor alpha [K04363; EC 2.7.10.1]
RAF1 (102125312): RAF proto-oncogene serine/threonine-protein kinase isoform X1 [K04366; EC 2.7.11.1]
MAP2K1 (102141214): dual specificity mitogen-activated protein kinase kinase 1 isoform X1 [K04368; EC 2.7.12.2]
MAP2K2 (102140855): dual specificity mitogen-activated protein kinase kinase 2 isoform X1 [K04369; EC 2.7.12.2]
MAPK3 (102116996): mitogen-activated protein kinase 3 isoform X1 [K04371; EC 2.7.11.24]
MAPK1 (102145011): mitogen-activated protein kinase 1 [K04371; EC 2.7.11.24]
MYC (102127966): myc proto-oncogene protein [K04377]
TP53 (102135998): cellular tumor antigen P53 [K04451]
AKT2 (102132744): RAC-beta serine/threonine-protein kinase isoform X1 [K04456; EC 2.7.11.1]
AKT1 (102142406): RAC-alpha serine/threonine-protein kinase [K04456; EC 2.7.11.1]
AKT3 (102144461): RAC-gamma serine/threonine-protein kinase isoform X4 [K04456; EC 2.7.11.1]
ERBB2 (102146608): receptor tyrosine-protein kinase ErbB-2 isoform X1 [K05083; EC 2.7.10.1]
PDGFRB (101867161): platelet-derived growth factor receptor beta isoform X2 [K05089; EC 2.7.10.1]
KIT (102137242): mast/stem cell growth factor receptor Kit isoform X1 [K05091; EC 2.7.10.1]
FLT3 (102144988): receptor-type tyrosine-protein kinase FLT3 isoform X4 [K05092; EC 2.7.10.1]
FGFR2 (102143086): fibroblast growth factor receptor 2 isoform X3 [K05093; EC 2.7.10.1]
FGFR3 (102128947): fibroblast growth factor receptor 3 isoform X1 [K05094; EC 2.7.10.1]
MET (102123512): hepatocyte growth factor receptor isoform X1 [K05099; EC 2.7.10.1]
NTRK3 (102122449): NT-3 growth factor receptor isoform X6 [K05101; EC 2.7.10.1]
RET (102135879): proto-oncogene tyrosine-protein kinase receptor Ret [K05126; EC 2.7.10.1]
SLC1A5 (101867392): solute carrier family 1 (neutral amino acid transporter), member 5 [K05616]
MTOR (102128371): serine/threonine-protein kinase mTOR isoform X1 [K07203; EC 2.7.11.1]
SLC2A1 (102144217): solute carrier family 2, facilitated glucose transporter member 1 [K07299]
SLC2A2 (102130700): solute carrier family 2, facilitated glucose transporter member 2 isoform X1 [K07593]
KRAS (102131483): GTPase KRas isoform X1 [K07827]
NRAS (102137913): GTPase NRas [K07828]
SLC16A3 (102122083): MFS transporter, MCT family, solute carrier family 16 (monocarboxylic acid transporters), member 3 [K08180]
HIF1A (101866092): hypoxia-inducible factor 1-alpha [K08268]
SIRT3 (102142238): NAD-dependent protein deacetylase sirtuin-3, mitochondrial isoform X2 [K11413; EC 2.3.1.286]
SIRT6 (102141535): NAD-dependent protein deacetylase sirtuin-6 isoform X1 [K11416; EC 2.3.1.286]
PDK1 (102132161): pyruvate dehydrogenase (acetyl-transferring) kinase isozyme 1, mitochondrial isoform X1 [K12077; EC 2.7.11.2]
GCK (102127599): hexokinase-4 isoform X2 [K12407; EC 2.7.1.2]
SLC7A5 (101925461): large neutral amino acids transporter small subunit 1 isoform X1 [K13780]
TIGAR (102132381): fructose-2,6-bisphosphatase TIGAR [K14634; EC 3.1.3.46]
SCO2 (107130962): protein SCO2 [K23755]
